Pathway: Exopolysaccharide biosynthesis - Tunicatimonas pelagia
KEGG pathway tpel00543
Organism: Tunicatimonas pelagia (Prokaryotes > Bacteria > Bacteroidota > Tunicatimonas)
Genes are placed on KEGG's reference pathway by orthology. The organism may not use every step.
Class: Metabolism > Glycan biosynthesis and metabolism

Extracellular polysaccharides or exopolysaccharides (EPS) are diverse macromolecules synthesized by microorganisms and secreted into the surrounding environment. Major parts of biofilms for bacterial communities are formed by exopolysaccharides, such as colonic acid, alginate, Psl polysaccharide, poly-N-acetyl-glucosamine and vibrio polysaccharide. Other examples of EPSs include amylovoran and stewartan in plant-pathogenic bacteria, as well as industrially used xanthan.

Genes:
P0M28_25180: MBOAT family O-acyltransferase [K19294]
P0M28_09690: serine acetyltransferase [K00640; EC 2.3.1.30]
